Lipoprotein biosynthesis (diacylglyceryl transfer) in Thiorhodococcus mannitoliphagus

Class: Protein modification. Proteins placed by automatic annotation (unreviewed entries).

Member: phosphatidylglycerol--prolipoprotein diacylglyceryl transferase (EC 2.5.1.145). Genes: lgt (G3480_17375, A0A6P1DZ89)
  L-cysteinyl-[prolipoprotein] + a 1,2-diacyl-sn-glycero-3-phospho-(1'-sn-glycerol) = an S-1,2-diacyl-sn-glyceryl-L-cysteinyl-[prolipoprotein] + sn-glycerol 1-phosphate + H(+) [RHEA:56712]
